Pathway: Folate transport and metabolism - Anopheles maculipalpis
KEGG pathway amap04981
Organism: Anopheles maculipalpis (Eukaryotes > Animals > Insects > Diptera)
Genes are placed on KEGG's reference pathway by orthology. The organism may not use every step.
Only part of this genome's gene assignments is listed here.
Class: Organismal Systems > Digestive system

## Genes
- Dhfr (126561225): dihydrofolate reductase [K00287; EC 1.5.1.3]
- pug (126556892): C-1-tetrahydrofolate synthase, cytoplasmic [K00288; EC 1.5.1.5, 3.5.4.9, 6.3.4.3]
- 126565037: uncharacterized protein LOC126565037 [K00547; EC 2.1.1.10]
- 126556233: thymidylate synthase [K00560; EC 2.1.1.45]
- Shmt (126556993): serine hydroxymethyltransferase isoform X1 [K00600; EC 2.1.2.1]
- 126562050: folylpolyglutamate synthase, mitochondrial-like [K01930; EC 6.3.2.17]
- Mthfs (126563688): 5-formyltetrahydrofolate cyclo-ligase [K01934; EC 6.3.3.2]
- 126560531: ABC transporter C family member 8-like [K05665; EC 7.6.2.3]
- 126563812: multidrug resistance-associated protein 1-like isoform X1 [K05665; EC 7.6.2.3]
- MRP (126563814): multidrug resistance-associated protein 1 isoform X1 [K05665; EC 7.6.2.3]
- 126563822: multidrug resistance-associated protein 1-like isoform X1 [K05665; EC 7.6.2.3]
- 126562040: proton-coupled folate transporter-like [K14613]
- 126562139: proton-coupled folate transporter-like [K14613]
